One subsystem of AGORA2 Flavobacterium cucumis DSM 18830, a genome-scale metabolic model of Flavobacterium cucumis DSM 18830, version 2.01: 17 reactions and 13 genes.

1. aconitase (half-reaction A, Citrate hydro-lyase), EC 4.2.1.3
   Citrate ⇌ cis-Aconitate + H2O  (cytosol)
   Genes: BUE95_RS06830 or (BUE95_RS06825 and unknown gene)

2. aconitase (half-reaction B, Isocitrate hydro-lyase), EC 4.2.1.3
   cis-Aconitate + H2O ⇌ Isocitrate  (cytosol)
   Genes: BUE95_RS06830 or (BUE95_RS06825 and unknown gene)

3. Isocitrate lyase, EC 4.1.3.1
   Isocitrate → glyoxylate + Succinate  (cytosol)
   Genes: BUE95_RS00345

4. succinate dehydrogenase, EC 1.3.5.2
   FAD + Succinate ⇌ FADH2 + Fumarate  (cytosol)
   Genes: BUE95_RS04705 and BUE95_RS04710 and unknown gene

5. fumarate reductase, EC 1.3.99.1
   Fumarate + Menaquinol 8 → Menaquinone 8 + Succinate  (cytosol)
   Genes: BUE95_RS04705 or (BUE95_RS04710 and BUE95_RS04705)

6. succinate dehydrogenase (irreversible), EC 1.3.5.2
   Ubiquinone-8 + Succinate → Fumarate + Ubiquinol-8  (cytosol)
   Genes: BUE95_RS04705 or (BUE95_RS04710 and BUE95_RS04705)

7. fumarate reductase, EC 1.3.99.1
   2-Demethylmenaquinol 8 + Fumarate → 2-Demethylmenaquinone 8 + Succinate  (cytosol)
   Genes: BUE95_RS04705 or (BUE95_RS04710 and BUE95_RS04705)

8. succinyl-CoA synthetase (ADP-forming), EC 6.2.1.5
   ATP + CoA + Succinate ⇌ ADP + phosphate + Succinyl-CoA  (cytosol)
   Genes: BUE95_RS11430 and BUE95_RS06335

9. succinyl-CoA:enzyme N6-(dihydrolipoyl)lysine S-succinyltransferase, irreversible
   dihydrolipoamide + Succinyl-CoA → S-Succinyldihydrolipoamide + CoA  (cytosol)
   Genes: BUE95_RS02810

10. 3-Carboxy-1-hydroxypropyl-ThPP:lipoamide, EC 1.2.4.2
   3-Carboxy-1-hydroxypropyl-ThPP + lipoamide ⇌ S-Succinyldihydrolipoamide + Thiamine diphosphate  (cytosol)
   Genes: BUE95_RS02815

11. 2-oxoglutarate dehydrogenase, EC 1.2.4.2
   2-Oxoglutarate + H+ + Thiamine diphosphate → 3-Carboxy-1-hydroxypropyl-ThPP + CO2  (cytosol)
   Genes: BUE95_RS02815

12. fumarate reductase, EC 1.3.99.1
   Fumarate + Ubiquinol-8 → Ubiquinone-8 + Succinate  (cytosol)

13. Fumarase, EC 4.2.1.2
   Fumarate + H2O ⇌ L-malate  (cytosol)
   Genes: BUE95_RS03550

14. Malate Dehydrogenase, EC 1.1.1.299, 1.1.1.37
   L-malate + NAD+ ⇌ H+ + NADH + Oxaloacetate  (cytosol)
   Genes: BUE95_RS07075

15. Oxaloacetate synthase, reversible, EC 2.3.3.1, 2.3.3.3, 4.1.3.7
   Citrate + CoA + H+ ⇌ Acetyl-CoA + H2O + Oxaloacetate  (cytosol)
   Genes: BUE95_RS08260

16. phosphoenolpyruvate carboxykinase, EC 4.1.1.49
   ATP + Oxaloacetate → ADP + CO2 + Phosphoenolpyruvate  (cytosol)
   Genes: BUE95_RS02590

17. succinate dehyrdogenase, EC 1.3.99.1
   FADH2 + Ubiquinone-8 ⇌ FAD + Ubiquinol-8  (cytosol)
   Genes: BUE95_RS04710 and BUE95_RS04705

Subsystem: Citric acid cycle